One subsystem of 16bestgem Pythium ultimum, a genome-scale metabolic model of Globisporangium ultimum: 8 reactions and 22 genes.

reaction | equation | compartment | EC | gene rule | PMID
N2-Acetyl-L-ornithine:2-oxoglutarate aminotransferase | N-acetyl-L-ornithine + 2-oxoglutarate <-> L-glutamate + N-acetyl-L-glutamate 5-semialdehyde | cytosol | - | (PYU1_T001296) or (PYU1_T001666) | -
N-Acetyl-L-glutamate-5-semialdehyde:NADP+ 5-oxidoreductase | N-acetyl-L-glutamate 5-semialdehyde + NADP+ + phosphate <-> H+ + N-acetylglutamyl-phosphate + NADPH | cytosol | - | (PYU1_T000630) or (PYU1_T012164) or (PYU1_T008405) or (PYU1_T012122) | -
ATP:N-acetyl-L-glutamate 5-phosphotransferase | N-acetyl-L-glutamate + ATP <-> N-acetylglutamyl-phosphate + ADP | cytosol | - | (PYU1_T012164) or (PYU1_T000630) | -
Acetyl-CoA:L-glutamate N-acetyltransferase | L-glutamate + acetyl-CoA <-> H+ + N-acetyl-L-glutamate + CoA | cytosol | - | (PYU1_T007506) or (PYU1_T003756) or (PYU1_T009574) or (PYU1_T000630) | -
Carbon-dioxide:L-glutamine amido-ligase (ADP-forming, | 2 ATP + L-glutamine + hydrogencarbonate + H2O -> L-glutamate + carbamoyl phosphate + 2 ADP + phosphate + 2 H+ | cytosol | - | (PYU1_T009377) or (PYU1_T000631) or (PYU1_T006861) or (PYU1_T001938) or (PYU1_T014044) or (PYU1_T001560) | -
N-acetyl-L-citrulline amidohydrolase | N-acetyl-L-citrulline + H2O -> L-citrulline + acetate | cytosol | - | (PYU1_T004074) or (PYU1_T015121 and PYU1_T015120 and PYU1_T004895) or (PYU1_T015120) or (PYU1_T004895) or (PYU1_T015120 and PYU1_T004895) | -
L-Citrulline:L-aspartate ligase (AMP-forming) | L-aspartate + L-citrulline + ATP -> H+ + L-arginino-succinate + diphosphate + AMP | cytosol | - | PYU1_T005518 | -
N-(L-Argininosuccinate) arginie-lyase | L-arginino-succinate <-> L-arginine + fumarate | cytosol | - | (PYU1_T005125) or (PYU1_T004803) | -

Genes: PYU1_T012164, PYU1_T000630, PYU1_T001296, PYU1_T001666, PYU1_T005125, PYU1_T004803, PYU1_T005518, PYU1_T009377, PYU1_T000631, PYU1_T006861, PYU1_T001938, PYU1_T014044, PYU1_T001560, PYU1_T008405, PYU1_T012122, PYU1_T007506, PYU1_T003756, PYU1_T009574, PYU1_T004074, PYU1_T015121, PYU1_T015120, PYU1_T004895

Subsystem: L-arginine biosynthesis III (via N-acetyl-L-citrulline)